Organism: Phyllostachys edulis
Source: MosobambooCyc enzyme list, placed on PMN pathways by enzyme name (computationally predicted pathway/genome database)

Steps:
1. L-homoserine + ATP => H+ + O-phospho-L-homoserine + ADP (EC 2.7.1.39)
   enzyme: homoserine kinase, encoded by PH02Gene27916
2. L-cysteine + O-phospho-L-homoserine => L-cystathionine + phosphate (EC 2.5.1.48)
   no enzyme is linked to this step in the database
3. L-cystathionine => 2-aminoprop-2-enoate + L-homocysteine (EC 4.4.1.8)
   no enzyme is linked to this step in the database
4. 2-aminoprop-2-enoate => 2-iminopropanoate (spontaneous)
5. 2-iminopropanoate + H2O => pyruvate + ammonium (EC 3.5.99.10; spontaneous)
   enzyme: 2-iminopropanoate deaminase, encoded by PH02Gene44118, PH02Gene47660, PH02Gene33116
6. 5-methyltetrahydropteroyl tri-L-glutamate + L-homocysteine => tetrahydropteroyl tri-L-glutamate + L-methionine (EC 2.1.1.14)
   enzyme: cobalamin-independent homocysteine transmethylase, encoded by PH02Gene36607, PH02Gene18052, PH02Gene31571, PH02Gene21526
   follows step 3

Genes (8): PH02Gene27916, PH02Gene44118, PH02Gene47660, PH02Gene33116, PH02Gene36607, PH02Gene18052, PH02Gene31571, PH02Gene21526

Pathway name: L-methionine biosynthesis II (plants)

Identifier: PWY-702
Synonyms: L-methionine biosynthesis via O-phospho-homoserine
Pathway class: L-methionine De Novo Biosynthesis
Part of: superpathway of L-lysine, L-threonine and L-methionine biosynthesis II
Evidence in the reference record: computational

Summary (from the reference record of this pathway):
Methionine biosynthesis in plants differs from that in microorganisms. O-phospho-homoserine, instead of O-succinyl-homoserine, is the intermediate converting homoserine to cystathionine. Plants can utilize 5-methyltetrahydropteroyltriglutamate, S-methylmethionine, and S-adenosylmethionine as methyl donors in converting homocysteine to methionine.
